Carbohydrate-active enzymes of one genome, by CAZy family (locus or protein name [GenBank protein]).
Glycoside Hydrolases (GH) in 15 proteins; GlycosylTransferases (GT) in 22 proteins; Polysaccharide Lyases (PL) in 1 proteins; Carbohydrate Esterases (CE) in 2 proteins; Carbohydrate-Binding Modules (CBM) in 5 proteins

GH1
  GAU34_04520 (LacG) [QIB62115.1]
  GAU34_00455 [QIB61392.1]
GH13
  GAU34_08810 [QIB62883.1]
  GAU34_13380 (TreC) [QIB63667.1]
GH32
  GAU34_05350 [QIB62251.1]
GH73
  GAU34_03935 [QIB63854.1]
  GAU34_02135 [QIB61679.1]
  GAU34_14385 [QIB63978.1]
  GAU34_10190 [QIB63139.1]
  GAU34_06450 [QIB62450.1]
GH170
  GAU34_00850 [QIB63816.1]
GHnc
  GAU34_02560 (IsaA) [QIB61754.1]
  GAU34_05030 (SceD) [QIB62200.1]
  GAU34_01290 [QIB63824.1]
  GAU34_11335 [QIB63304.1]
GT2
  GAU34_00495 [QIB61400.1]
  GAU34_12445 [QIB63511.1]
  GAU34_12120 [QIB63447.1]
  GAU34_02025 (PgaC) [QIB61659.1]
  GAU34_02590 [QIB61760.1]
GT4
  GAU34_02115 (GtfA) [QIB61675.1]
  GAU34_01000 [QIB61488.1]
  GAU34_06355 (fragment) [QIB62432.1]
  GAU34_12825 [QIB63579.1]
  GAU34_01150 [QIB61515.1]
  GAU34_08555 (BshA) [QIB62836.1]
  GAU34_12820 [QIB63578.1]
  GAU34_01015 [QIB61491.1]
GT8
  GAU34_02120 (GtfB) [QIB61676.1]
GT26
  GAU34_12465 [QIB63515.1]
GT28
  GAU34_06245 [QIB62417.1]
  GAU34_08355 [QIB62800.1]
GT51
  GAU34_08515 [QIB62828.1]
  GAU34_09955 [QIB63097.1]
  GAU34_10895 (SgtB) [QIB63225.1]
GT119
  GAU34_06760 [QIB62510.1]
  GAU34_05100 [QIB62212.1]
PL8
  GAU34_04465 [QIB62105.1]
CE4
  GAU34_02015 (IcaB) [QIB61657.1]
CE9
  GAU34_12135 (NagA) [QIB63450.1]
CBM50
  GAU34_07450 [QIB62639.1]
  GAU34_08675 (EbpS) [QIB62856.1]
  GAU34_01245 (SpA) [QIB61534.1]
CBM50+CBM50
  GAU34_12320 [QIB63486.1]
CBM50+CBM50+CBM50
  GAU34_13435 (AaA) [QIB63935.1]

Together, these records describe Staphylococcus aureus SR153.